# Lysine degradation - Paraburkholderia xenovorans LB400
KEGG pathway bxb00310
Organism: Paraburkholderia xenovorans LB400 (Prokaryotes > Bacteria > Betaproteobacteria > Paraburkholderia)
Genes are placed on KEGG's reference pathway by orthology. The organism may not use every step.
Class: Metabolism > Amino acid metabolism

[Reactions]
* 5-Oxopentanoate <=> Glutarate. 5-Oxopentanoate + NAD+ + H2O <=> Glutarate + NADH + H+ (R02401, EC 1.2.1.20). Catalysed by succinate-semialdehyde dehydrogenase / glutarate-semialdehyde dehydrogenase: gabD (DR64_6155), DR64_4695, DR64_4215, DR64_6792, gabD (DR64_7276), gabD (DR64_8133), DR64_7722, DR64_7779, DR64_7924.
* Glutarate => Glutaryl-CoA. Glutarate + Succinyl-CoA <=> Glutaryl-CoA + Succinate (R13035, EC 2.8.3.-). Catalysed by glutaryl-CoA transferase: DR64_3471, DR64_8226.
* Glutaryl-CoA => Crotonoyl-CoA. Glutaryl-CoA + Electron-transferring flavoprotein <=> Crotonoyl-CoA + Reduced electron-transferring flavoprotein + CO2 (R02488, EC 1.3.8.6). Catalysed by glutaryl-CoA dehydrogenase: DR64_1580.
* Crotonoyl-CoA => (S)-3-Hydroxybutanoyl-CoA. (S)-3-Hydroxybutanoyl-CoA <=> Crotonoyl-CoA + H2O (R03026, EC 4.2.1.17). Catalysed by enoyl-CoA hydratase: DR64_2642; 3-hydroxyacyl-CoA dehydrogenase / enoyl-CoA hydratase / 3-hydroxybutyryl-CoA epimerase: DR64_8153.
* (S)-3-Hydroxybutanoyl-CoA <=> Acetoacetyl-CoA. (S)-3-Hydroxybutanoyl-CoA + NAD+ <=> Acetoacetyl-CoA + NADH + H+ (R01975, EC 1.1.1.35). Catalysed by 3-hydroxyacyl-CoA dehydrogenase / enoyl-CoA hydratase / 3-hydroxybutyryl-CoA epimerase: DR64_8153.
* Acetoacetyl-CoA => Acetyl-CoA. 2 Acetyl-CoA <=> CoA + Acetoacetyl-CoA (R00238, EC 2.3.1.16, 2.3.1.9). Catalysed by acetyl-CoA C-acetyltransferase: thlA (DR64_6068), DR64_4422, DR64_40, DR64_47, DR64_1932, DR64_5716, DR64_446, DR64_460, DR64_8102, DR64_8152, DR64_7872, DR64_7534, DR64_1298.
* L-Lysine <=> D-Lysine (R00460, EC 5.1.1.10). Catalysed by amino-acid racemase: DR64_3691.
* D-Lysine <=> 6-Amino-2-oxohexanoate (R13034). Catalysed by D-lysine oxidase: DR64_6123.
* Delta1-Piperideine-2-carboxylate => L-Pipecolate. L-Pipecolate + NADP+ <=> Delta1-Piperideine-2-carboxylate + NADPH + H+ (R02203, EC 1.5.1.1). Catalysed by 1-piperideine-2-carboxylate/1-pyrroline-2-carboxylate reductase [NAD(P)H]: DR64_7069.
* L-2-Aminoadipate 6-semialdehyde <=> L-2-Aminoadipate (R13037). Catalysed by L-aminoadipate-semialdehyde dehydrogenase: DR64_4911.
* [Dihydrolipoyllysine-residue succinyltransferase] S-glutaryldihydrolipoyllysine => Glutaryl-CoA. Glutaryl-CoA + Enzyme N6-(dihydrolipoyl)lysine <=> CoA + [Dihydrolipoyllysine-residue succinyltransferase] S-glutaryldihydrolipoyllysine (R02571, EC 2.3.1.61). Catalysed by 2-oxoglutarate dehydrogenase E2 component (dihydrolipoamide succinyltransferase): sucB (DR64_493).
* Enzyme N6-(dihydrolipoyl)lysine => Enzyme N6-(lipoyl)lysine. Enzyme N6-(dihydrolipoyl)lysine + NAD+ <=> Enzyme N6-(lipoyl)lysine + NADH + H+ (R07618, EC 1.8.1.4). Catalysed by dihydrolipoyl dehydrogenase: lpdA (DR64_3704), lpd3 (DR64_5912), lpdA (DR64_492), lpdA (DR64_7594).
* (S)-5-Amino-3-oxohexanoic acid => Acetoacetate + L-3-Aminobutyryl-CoA. (S)-5-Amino-3-oxohexanoic acid + Acetyl-CoA <=> L-3-Aminobutyryl-CoA + Acetoacetate (R10564, EC 2.3.1.247). Catalysed by 3-keto-5-aminohexanoate cleavage enzyme: DR64_7528.
* D-Lysine <=> 6-Amino-2-oxohexanoate. D-Lysine + 2-Oxo acid <=> 6-Amino-2-oxohexanoate + D-Amino acid (R02851, EC 2.6.1.21). Catalysed by D-alanine transaminase: DR64_1894.
* Delta1-Piperideine-2-carboxylate => L-Pipecolate. L-Pipecolate + NAD+ <=> Delta1-Piperideine-2-carboxylate + NADH + H+ (R02201, EC 1.5.1.1). Catalysed by 1-piperideine-2-carboxylate/1-pyrroline-2-carboxylate reductase [NAD(P)H]: DR64_7069.
* 4-Trimethylammoniobutanal => 4-Trimethylammoniobutanoate. 4-Trimethylammoniobutanal + NAD+ + H2O <=> 4-Trimethylammoniobutanoate + NADH + H+ (R03283, EC 1.2.1.3). Catalysed by aldehyde dehydrogenase (NAD+): DR64_6296, DR64_4591, DR64_1101, DR64_1296, DR64_6799, DR64_6705, DR64_5051, DR64_8539, DR64_7727, DR64_4103, DR64_4478.

[Compounds on the reference map, across all species]
Acetyl-CoA; 2-Oxoglutarate; Glycine; Succinate; L-Lysine; Thiamin diphosphate; Butanoyl-CoA; Acetoacetate; 2-Oxoadipate; Acetoacetyl-CoA; L-Pipecolate; 5-Aminopentanoate; N6-(L-1,3-Dicarboxypropyl)-L-lysine; (S)-2,3,4,5-Tetrahydropyridine-2-carboxylate; Carnitine; Glutarate; Glutaryl-CoA; D-Lysine; Crotonoyl-CoA; L-2-Aminoadipate; 5-Aminopentanamide; (R)-2-Hydroxyglutarate; (3S)-3,6-Diaminohexanoate; (S)-3-Hydroxybutanoyl-CoA; 4-Trimethylammoniobutanal; 4-Trimethylammoniobutanoate; (3S,5S)-3,5-Diaminohexanoate; Procollagen 5-hydroxy-L-lysine; (3S)-3-Hydroxy-N6,N6,N6-trimethyl-L-lysine; Cadaverine; Protein lysine; N6-Acetyl-L-lysine; 5-Acetamidopentanoate; (S)-2-Hydroxyglutarate; 6-Amino-2-oxohexanoate; 5-Oxopentanoate; 5-Phosphooxy-L-lysine; (S)-5-Amino-3-oxohexanoic acid; N6,N6,N6-Trimethyl-L-lysine; D-Lysopine; L-2-Aminoadipate 6-semialdehyde; Delta1-Piperideine-2-carboxylate; 5-(D-Galactosyloxy)-L-lysine-procollagen; (2R,5S)-2,5-Diaminohexanoate; L-3-Aminobutyryl-CoA; Protein N6-methyl-L-lysine; Protein N6,N6-dimethyl-L-lysine; Protein N6,N6,N6-trimethyl-L-lysine; 6-Acetamido-2-oxohexanoate; 2-Amino-5-oxohexanoate; [Dihydrolipoyllysine-residue succinyltransferase] S-glutaryldihydrolipoyllysine; 5-Aminopentanal; Enzyme N6-(lipoyl)lysine; Enzyme N6-(dihydrolipoyl)lysine; L-Hydroxylysine; 4-Carboxy-1-hydroxybutyryl-ThPP

[Related pathways]
* Citrate cycle (TCA cycle); Lysine biosynthesis; Biotin metabolism
